# RNA processing > organelle machinery > RNA homeostasis > mitochondrial mRNA stabilisation > transcript stability factor (MTSF1)

Organism: Solanum lycopersicum
Source: MapMan bin assignment (MapMan store resource 539)

Genes assigned to this bin (1):
- Solyc02g081250

Identifier: 16.6.3.2.1
Parent bin: RNA processing > organelle machinery > RNA homeostasis > mitochondrial mRNA stabilisation
